EMBL GEMs Gillisia limnaea DSM 15749: Lysine biosynthesis
Organism: Gillisia limnaea DSM 15749
3 reactions and 2 genes.
The model file names no subsystems; reactions are grouped by the subsystem or pathway that their identifiers have in BiGG, VMH, KEGG or MetaCyc, so a group may be only a fragment of its pathway.

1. L-2,3,4,5-tetrahydrodipicolinate N2-acetyltransferase (THPAT), EC 2.3.1.89
   Acetyl-CoA + H2O + 2,3,4,5-Tetrahydrodipicolinate => Coenzyme A + N-Acetyl-L-2-amino-6-oxopimelate  (cytosol)
   Genes: WP_006987728.1

2. E N-acetyl-L,L-diaminopimelate aminotransferase (ADAPAT), EC 2.6.1.-
   L-Glutamate + N-Acetyl-L-2-amino-6-oxopimelate <=> 2-Oxoglutarate + N6-Acetyl-LL-2,6-diaminoheptanedioate  (cytosol)
   Genes: WP_006987317.1

3. N-acetyl-L,L-diaminopimelate deacetylase (DAPDA), EC 3.5.1.47
   H2O + N6-Acetyl-LL-2,6-diaminoheptanedioate <=> LL-2,6-Diaminoheptanedioate + Acetate  (cytosol)

Genes: WP_006987317.1, WP_006987728.1